Purine biosynthesis in Teredinibacter turnerae T7901

Genome GCF_000023025.1 (Gammaproteobacteria); 15 of 20 orthologous groups present.

- PurF, Glutamine phosphoribosylpyrophosphate amidotransferase (COG0034; EC 2.4.2.14): TERTU_RS11020 (WP_015817993.1, 506 aa)
- PurD, Phosphoribosylamine-glycine ligase (COG0151; EC 6.3.4.13): TERTU_RS13685 (WP_015819302.1, 428 aa)
- PurN, Folate-dependent phosphoribosylglycinamide formyltransferase (COG0299; EC 2.1.2.2): TERTU_RS13335 (WP_015816792.1, 216 aa)
- PurU, Formyltetrahydrofolate hydrolase (COG0788; EC 3.5.1.10): TERTU_RS13050 (WP_015817146.1, 288 aa)
- PurL1, Phosphoribosylformylglycinamidine (FGAM) synthase, synthetase domain (COG0046; EC 6.3.5.3): TERTU_RS11470 (WP_015820119.1, 1299 aa)
- PurL2, Phosphoribosylformylglycinamidine (FGAM) synthase, glutamine amidotransferase domain (COG0047; EC 6.3.5.3): TERTU_RS11470 (WP_015820119.1, 1299 aa)
- PurM, Phosphoribosylaminoimidazole (AIR) synthetase (COG0150; EC 6.3.3.1): TERTU_RS13330 (WP_015817382.1, 352 aa)
- PurE, Phosphoribosylcarboxyaminoimidazole (NCAIR) mutase (COG0041; EC 5.4.99.18): TERTU_RS00165 (WP_015819290.1, 168 aa)
- PurC, Phosphoribosylaminoimidazole-succinocarboxamide (SAICAR) synthase (COG0152; EC 6.3.2.6): TERTU_RS05850 (WP_015818654.1, 368 aa)
- PurB, Adenylosuccinate lyase (COG0015; EC 4.3.2.2): TERTU_RS07750 (WP_015818598.1, 459 aa)
- PurH, Phosphoribosylaminoimidazolecarboxamide formyltransferase (AICAR transformylase) (COG0138; EC 2.1.2.3): TERTU_RS13680 (WP_015820917.1, 526 aa)
- PurA, Adenylosuccinate synthase (COG0104; EC 6.3.4.4): TERTU_RS15730 (WP_015816929.1, 430 aa)
- GuaB, IMP dehydrogenase/GMP reductase (COG0516; EC 1.1.1.205): TERTU_RS11560 (WP_015817258.1, 491 aa)
- GuaA1, GMP synthase, glutamine amidotransferase domain (COG0518; EC 6.3.5.2): TERTU_RS11555 (WP_015820453.1, 525 aa), TERTU_RS14670 (WP_015817936.1, 242 aa)
- GuaA2, GMP synthase, PP-ATPase domain/subunit (COG0519; EC 6.3.5.2): TERTU_RS11555 (WP_015820453.1, 525 aa)
Not found in this genome: PurT (COG0027), PurS (COG1828), PurK (COG0026), PurP (COG1759), PurO (COG3363)
